# Bisgaardia hudsonensis M327/99/2

Carbohydrate-active enzymes of this genome, by CAZy family (locus or protein name [GenBank protein]).
Taxonomy ID: 109472
Lineage: cellular organisms; Bacteria; Pseudomonadati; Pseudomonadota; Gammaproteobacteria; Pasteurellales; Pasteurellaceae; Bisgaardia
Glycoside Hydrolases (GH) in 15 proteins; GlycosylTransferases (GT) in 25 proteins; Carbohydrate Esterases (CE) in 2 proteins; Carbohydrate-Binding Modules (CBM) in 5 proteins

GH3 (1): A6A11_07130 [QLB13395.1]
GH23 (3): A6A11_04100 [QLB12846.1]; A6A11_08945 [QLB13726.1]; A6A11_01570 [QLB12389.1]
GH29 (1): A6A11_04865 [QLB12987.1]
GH35 (1): A6A11_05065 [QLB13022.1]
GH77 (2): A6A11_05345 [QLB13077.1]; A6A11_09360 [QLB13800.1]
GH102 (1): A6A11_07365 [QLB13438.1]
GH103 (1): A6A11_05875 [QLB13174.1]
GHnc (2): A6A11_03715 [QLB13899.1]; A6A11_08545 [QLB13652.1]
GT2 (3): A6A11_05890 [QLB13177.1]; A6A11_05885 [QLB13176.1]; A6A11_09005 [QLB13737.1]
GT5 (1): A6A11_05325 [QLB13073.1]
GT9 (4): A6A11_09700 [QLB13866.1]; A6A11_08580 [QLB13659.1]; A6A11_09705 [QLB13867.1]; A6A11_09000 [QLB13736.1]
GT19 (1): A6A11_02960 [QLB12638.1]
GT25 (3): A6A11_05900 [QLB13179.1]; A6A11_09305 [QLB13789.1]; A6A11_09310 [QLB13790.1]
GT28 (1): A6A11_06960 [QLB13925.1]
GT30 (1): A6A11_08595 [QLB13662.1]
GT35 (2): A6A11_05320 [QLB13072.1]; A6A11_09365 [QLB13801.1]
GT38 (1): A6A11_03410 [QLB12718.1]
GT51 (3): A6A11_07285 [QLB13425.1]; A6A11_06015 [QLB13198.1]; A6A11_04090 [QLB12844.1]
GT107+GT107 (1): A6A11_03380 [QLB12712.1]
GT119 (2): A6A11_06965 [QLB13364.1]; A6A11_02005 [QLB12464.1]
GT121 (1): A6A11_09710 (fragment) [QLB13952.1]
GT129 (1): A6A11_05895 [QLB13178.1]
CE9 (1): A6A11_02630 [QLB12573.1]
CE11 (1): A6A11_06930 [QLB13358.1]
CBM40+GH33 (1): A6A11_05640 [QLB13130.1]
CBM48+GH13 (2): A6A11_05340 [QLB13076.1]; A6A11_05335 [QLB13075.1]
CBM50 (1): A6A11_01605 [QLB12396.1]
CBM50+CBM50 (1): A6A11_02735 [QLB12594.1]